# Vitamin B6 metabolism - Lactococcus formosensis
KEGG pathway lfo00750
Organism: Lactococcus formosensis (Prokaryotes > Bacteria > Bacilli > Lactococcus)
Derived from the reference map by orthology, which does not show that the pathway is active here.
Only part of this genome's gene assignments is listed here.
Class: Metabolism > Metabolism of cofactors and vitamins

## Reactions
  Pyridoxal => Pyridoxal phosphate. ATP + Pyridoxal <=> ADP + Pyridoxal phosphate (R00174, EC 2.7.1.35). Catalysed by pyridoxine kinase: LMK00_01550.
  Pyridoxine => Pyridoxine phosphate. ATP + Pyridoxine <=> ADP + Pyridoxine phosphate (R01909, EC 2.7.1.35). Catalysed by pyridoxine kinase: LMK00_01550.
  Pyridoxamine => Pyridoxamine phosphate. ATP + Pyridoxamine <=> ADP + Pyridoxamine phosphate (R02493, EC 2.7.1.35). Catalysed by pyridoxine kinase: LMK00_01550.
